Organism: Schizosaccharomyces pombe

Inferred computationally, by protein orthology, from the curated human pathway; names of forms and residue numbers follow that pathway's proteins.

Steps in order:

Step 1. RHOV binds GTP
Equation: RHOV:GDP [plasma membrane] + GTP [cytosol] → RHOV:GTP [plasma membrane] + GDP [cytosol]
Where:
  RHOV:GDP = complex of RHOV (cdc42), GDP
  RHOV:GTP = complex of RHOV (cdc42), GTP
Evidence (PubMed): 9778532, 22339630
Next: step 2

Step 2. RHOV binds effectors at the plasma membrane
Equation: RHOV:GTP [plasma membrane] + RHOV effectors [cytosol] → RHOV:GTP:RHOV effectors [plasma membrane]
Where:
  RHOV effectors = any of PAK1 dimer, PAK2 dimer, Homologues of PAK6, Homologues of ARHGAP12, CDC42, chc1(2-1675), IQGAP1 dimer, Homologues of PAK4, SH3RF1 (SPBC19C2.10), ain1(1-2472), cdc8, txl1, trm734
  PAK1 dimer = complex of 2 Homologues of PAK1
  Homologues of PAK1 = any of PAK1 (shk1), PAK1 (shk2)
  PAK2 dimer = complex of 2 Homologues of PAK2
  Homologues of PAK2 = any of PAK2 (shk1), PAK2 (shk2)
  Homologues of PAK6 = any of PAK6 (shk1), PAK6 (shk2)
  Homologues of ARHGAP12 = any of rga3(1-846), rga4(1-846), rga7(1-846), rga2(1-846)
  IQGAP1 dimer = complex of 2 Homologues of IQGAP1
  Homologues of IQGAP1 = any of rng2(2-1657), IQGAP1 (SPBC17D1.07c)
  Homologues of PAK4 = any of PAK4 (shk1), PAK4 (shk2)
  RHOV:GTP:RHOV effectors = complex of RHOV:GTP, RHOV effectors
Evidence (PubMed): 31871319, 14521508, 9778532, 22339630, 17355222

Genes (15): SPBC17D1.07c, SPBC19C2.10, ain1, cdc42, cdc8, chc1, rga2, rga3, rga4, rga7, rng2, shk1, shk2, trm734, txl1

Pathway: RHOV GTPase cycle
Reactome R-SPO-9013424

Parent pathway: RHO GTPase cycle

Evidence (PubMed): 17761159, 21686277, 31956375, 29189096, 26555387, 33767988, 24388711, 20405038, 25354898, 33195688, 18351666, 27707839